A KEGG organism pathway
Organism: Formicincola oecophyllae (Prokaryotes > Bacteria > Alphaproteobacteria > Formicincola)
Projected from a reference pathway through KEGG orthologs, so not all of it need apply to this organism.

## Reaction sequence 1 (genes listed for only part of it)
(1) D-Glyceraldehyde 3-phosphate + Pyruvate <=> 1-Deoxy-D-xylulose 5-phosphate. Pyruvate + D-Glyceraldehyde 3-phosphate <=> 1-Deoxy-D-xylulose 5-phosphate + CO2 (R05636, EC 2.2.1.7). Catalysed by 1-deoxy-D-xylulose-5-phosphate synthase: dxs (E3E12_01390).
(2) 1-Deoxy-D-xylulose 5-phosphate => 2-C-Methyl-D-erythritol 4-phosphate. 2-C-Methyl-D-erythritol 4-phosphate + NADP+ <=> 1-Deoxy-D-xylulose 5-phosphate + NADPH + H+ (R05688, EC 1.1.1.267). Catalysed by 1-deoxy-D-xylulose-5-phosphate reductoisomerase: E3E12_06450.
(3) 2-C-Methyl-D-erythritol 4-phosphate => 4-(Cytidine 5'-diphospho)-2-C-methyl-D-erythritol. Reaction R05633. No gene is listed for this step.
(4) 4-(Cytidine 5'-diphospho)-2-C-methyl-D-erythritol => 2-Phospho-4-(cytidine 5'-diphospho)-2-C-methyl-D-erythritol. 4-(Cytidine 5'-diphospho)-2-C-methyl-D-erythritol + ATP <=> 2-Phospho-4-(cytidine 5'-diphospho)-2-C-methyl-D-erythritol + ADP (R05634, EC 2.7.1.148). Catalysed by 4-diphosphocytidyl-2-C-methyl-D-erythritol kinase: E3E12_07475.
(5) 2-Phospho-4-(cytidine 5'-diphospho)-2-C-methyl-D-erythritol => 2-C-Methyl-D-erythritol 2,4-cyclodiphosphate. Reaction R05637. No gene is listed for this step.
(6) 2-C-Methyl-D-erythritol 2,4-cyclodiphosphate => 1-Hydroxy-2-methyl-2-butenyl 4-diphosphate. 2-C-Methyl-D-erythritol 2,4-cyclodiphosphate + 2 Reduced ferredoxin <=> 1-Hydroxy-2-methyl-2-butenyl 4-diphosphate + H2O + 2 Oxidized ferredoxin (R08689, EC 1.17.7.1). Catalysed by (E)-4-hydroxy-3-methylbut-2-enyl-diphosphate synthase: ispG (E3E12_00570). Alternatively: 1-Hydroxy-2-methyl-2-butenyl 4-diphosphate + H2O + Oxidized flavodoxin <=> 2-C-Methyl-D-erythritol 2,4-cyclodiphosphate + Reduced flavodoxin (R10859, EC 1.17.7.3). Catalysed by (E)-4-hydroxy-3-methylbut-2-enyl-diphosphate synthase: ispG.
(7) 1-Hydroxy-2-methyl-2-butenyl 4-diphosphate => Isopentenyl diphosphate. 1-Hydroxy-2-methyl-2-butenyl 4-diphosphate + 2 Reduced ferredoxin + 2 H+ <=> Isopentenyl diphosphate + 2 Oxidized ferredoxin + H2O (R05884, EC 1.17.7.4). Catalysed by 4-hydroxy-3-methylbut-2-en-1-yl diphosphate reductase: ispH (E3E12_01110).
(8) Isopentenyl diphosphate <=> Dimethylallyl diphosphate. Reaction R01123. No gene is listed for this step.

## Reaction sequence 2 (genes listed for only part of it)
(1) Dimethylallyl diphosphate + Isopentenyl diphosphate => Geranyl diphosphate. Dimethylallyl diphosphate + Isopentenyl diphosphate <=> Diphosphate + Geranyl diphosphate (R01658, EC 2.5.1.1). Catalysed by farnesyl diphosphate synthase: E3E12_01385.
(2) Geranyl diphosphate + Isopentenyl diphosphate => trans,trans-Farnesyl diphosphate. Geranyl diphosphate + Isopentenyl diphosphate <=> Diphosphate + trans,trans-Farnesyl diphosphate (R02003, EC 2.5.1.10). Catalysed by farnesyl diphosphate synthase: E3E12_01385.
(3) trans,trans-Farnesyl diphosphate + Isopentenyl diphosphate => Geranylgeranyl diphosphate. Reaction R02061. No gene is listed for this step.

## Further reactions
* 1-Hydroxy-2-methyl-2-butenyl 4-diphosphate => Dimethylallyl diphosphate. Dimethylallyl diphosphate + 2 Oxidized ferredoxin + H2O <=> 1-Hydroxy-2-methyl-2-butenyl 4-diphosphate + 2 Reduced ferredoxin + 2 H+ (R08210, EC 1.17.7.4). Catalysed by 4-hydroxy-3-methylbut-2-en-1-yl diphosphate reductase: ispH.
* trans,trans-Farnesyl diphosphate => di-trans,poly-cis-Undecaprenyl diphosphate. trans,trans-Farnesyl diphosphate + 8 Isopentenyl diphosphate <=> di-trans,poly-cis-Undecaprenyl diphosphate + 8 Diphosphate (R06447, EC 2.5.1.31). Catalysed by undecaprenyl diphosphate synthase: uppS (E3E12_06440).
* trans,trans-Farnesyl diphosphate => all-trans-Octaprenyl diphosphate. trans,trans-Farnesyl diphosphate + 5 Isopentenyl diphosphate <=> all-trans-Octaprenyl diphosphate + 5 Diphosphate (R09248, EC 2.5.1.90). Catalysed by octaprenyl-diphosphate synthase: E3E12_00330.

## Compounds on the reference map, across all species
Pyruvate; Acetyl-CoA; D-Glyceraldehyde 3-phosphate; Isopentenyl diphosphate; Dimethylallyl diphosphate; Acetoacetyl-CoA; Geranyl diphosphate; Geranylgeranyl diphosphate; (S)-3-Hydroxy-3-methylglutaryl-CoA; (R)-Mevalonate; trans,trans-Farnesyl diphosphate; (R)-5-Phosphomevalonate; (2E,6E)-Farnesol; (R)-5-Diphosphomevalonate; all-trans-Hexaprenyl diphosphate; cis-1,4-Polyisoprene; 2-trans,6-trans-Farnesal; all-trans-Nonaprenyl diphosphate; all-trans-Octaprenyl diphosphate; all-trans-Heptaprenyl diphosphate; all-trans-Pentaprenyl diphosphate; Protein C-terminal S-farnesyl-L-cysteine; di-trans,poly-cis-Undecaprenyl diphosphate; Protein C-terminal S-farnesyl-L-cysteine methyl ester; Phytyl diphosphate; ditrans,polycis-Polyprenyl diphosphate; Polyprenol; 2-C-Methyl-D-erythritol 4-phosphate; 4-(Cytidine 5'-diphospho)-2-C-methyl-D-erythritol; 2-Phospho-4-(cytidine 5'-diphospho)-2-C-methyl-D-erythritol; 1-Deoxy-D-xylulose 5-phosphate; 2-C-Methyl-D-erythritol 2,4-cyclodiphosphate; 1-Hydroxy-2-methyl-2-butenyl 4-diphosphate; Isoprene; 2-cis,6-trans-Farnesyl diphosphate; all-trans-Decaprenyl diphosphate; trans,octacis-Decaprenyl diphosphate; Farnesylcysteine; 2-cis,6-cis-Farnesyl diphosphate; tritrans,heptacis-Undecaprenyl diphosphate; trans,polycis-Polyprenyl diphosphate; S-Farnesyl protein; trans,trans-Farnesyl phosphate; Isopentenyl phosphate; (R)-Mevalonate 3-phosphate; (R)-Mevalonate 3,5-bisphosphate; trans-Anhydromevalonate 5-phosphate

The pathway described above: Terpenoid backbone biosynthesis - Formicincola oecophyllae
KEGG pathway swf00900
Class: Metabolism > Metabolism of terpenoids and polyketides

Terpenoids, also known as isoprenoids, are a large class of natural products consisting of isoprene (C5) units. There are two biosynthetic pathways, the mevalonate pathway and the non-mevalonate pathway or the MEP/DOXP pathway, for the terpenoid building blocks: isopentenyl diphosphate (IPP) and dimethylallyl diphosphate (DMAPP). The action of prenyltransferases then generates higher-order building blocks: geranyl diphosphate (GPP), farsenyl diphosphate (FPP), and geranylgeranyl diphosphate (GGPP), which are the precursors of monoterpenoids (C10), sesquiterpenoids (C15), and diterpenoids (C20), respectively. Condensation of these building blocks gives rise to the precursors of sterols (C30) and carotenoids (C40). The MEP/DOXP pathway is absent in higher animals and fungi, but in green plants the MEP/DOXP and mevalonate pathways co-exist in separate cellular compartments. The MEP/DOXP pathway, operating in the plastids, is responsible for the formation of essential oil monoterpenes and linalyl acetate, some sesquiterpenes, diterpenes, and carotenoids and phytol. The mevalonate pathway, operating in the cytosol, gives rise to triterpenes, sterols, and most sesquiterpenes.

## Related pathways
* Glycolysis / Gluconeogenesis; Ubiquinone and other terpenoid-quinone biosynthesis; Cysteine and methionine metabolism; Sesquiterpenoid and triterpenoid biosynthesis
